A KEGG organism pathway
Organism: Osmia bicornis bicornis (red mason bee) (Eukaryotes > Animals > Insects > Hymenoptera)
The steps and any description are KEGG's general ones. This genome's genes are matched to them by orthology.

Reactions
* D-Aspartate => Oxaloacetate. D-Aspartate + H2O + Oxygen <=> Oxaloacetate + Ammonia + Hydrogen peroxide (R00359, EC 1.4.3.1). Catalysed by D-aspartate oxidase: Daao1 (114877119).
* D-Glutamine => D-Glutamate. D-Glutamine + H2O <=> D-Glutamate + Ammonia (R01579, EC 3.5.1.2). Catalysed by glutaminase: GLS (114876945).

Name of this pathway: D-Amino acid metabolism - Osmia bicornis bicornis (red mason bee)
KEGG pathway obb00470
Class: Metabolism > Metabolism of other amino acids
